D-alanine biosynthesis in Streptomyces echinatus

Class: Amino-acid biosynthesis. Proteins placed by automatic annotation (unreviewed entries).

Sub-pathway: D-alanine from L-alanine
Step 1 of 1: alanine racemase (EC 5.1.1.1). Genes: FHS34_002784 (A0A7W9PT01)
  L-alanine = D-alanine [RHEA:20249]
